Tetrahydrofolate biosynthesis in Tepidimonas taiwanensis

Class: Cofactor biosynthesis. Proteins placed by automatic annotation (unreviewed entries).

Sub-pathway: 7,8-dihydrofolate from 2-amino-4-hydroxy-6-hydroxymethyl-7,8-dihydropteridine diphosphate and 4-aminobenzoate
Step 1 of 2: dihydropteroate synthase (EC 2.5.1.15). Genes: folP (Ttaiw_01139, A0A554X9Q9)
  (7,8-dihydropterin-6-yl)methyl diphosphate + 4-aminobenzoate = 7,8-dihydropteroate + diphosphate [RHEA:19949]
Step 2 of 2: tetrahydrofolate synthase (EC 6.3.2.17); dihydrofolate synthase (EC 6.3.2.12). Genes: folC (Ttaiw_00289, A0A554XD90)
  (6S)-5,6,7,8-tetrahydrofolyl-(gamma-L-Glu)(n) + L-glutamate + ATP = (6S)-5,6,7,8-tetrahydrofolyl-(gamma-L-Glu)(n+1) + ADP + phosphate + H(+) [RHEA:10580]
  7,8-dihydropteroate + L-glutamate + ATP = 7,8-dihydrofolate + ADP + phosphate + H(+) [RHEA:23584]
  (6R)-5,10-methylenetetrahydrofolyl-(gamma-L-Glu)(n) + L-glutamate + ATP = (6R)-5,10-methylenetetrahydrofolyl-(gamma-L-Glu)(n+1) + ADP + phosphate + H(+) [RHEA:51912]
  10-formyltetrahydrofolyl-(gamma-L-Glu)(n) + L-glutamate + ATP = 10-formyltetrahydrofolyl-(gamma-L-Glu)(n+1) + ADP + phosphate + H(+) [RHEA:51904]

Sub-pathway: 5,6,7,8-tetrahydrofolate from 7,8-dihydrofolate
Step 1 of 1: dihydrofolate reductase (EC 1.5.1.3). Genes: folA (Ttaiw_02369, A0A554X089)
  (6S)-5,6,7,8-tetrahydrofolate + NADP(+) = 7,8-dihydrofolate + NADPH + H(+) [RHEA:15009]

Not placed at a step:
Other members. Genes: folK (Ttaiw_00225, A0A554XEA7)
